NADH dehydrogenase in Paenimyroides aestuarii SCSIO 72103

Genome GCF_024628805.1 (Bacteroidota); 14 of 15 orthologous groups present.

- NuoB, NADH:ubiquinone oxidoreductase 20 kD subunit (chain B) or related Fe-S oxidoreductase (COG0377; EC 7.1.1.2): NPX36_RS06670 (WP_257500631.1, 183 aa)
  a ubiquinone + NADH + 5 H(+)(in) = a ubiquinol + NAD(+) + 4 H(+)(out)
- NuoD, NADH:ubiquinone oxidoreductase 49 kD subunit (chain D) (COG0649; EC 7.1.1.2): NPX36_RS06660 (WP_257500629.1, 412 aa)
  a ubiquinone + NADH + 5 H(+)(in) = a ubiquinol + NAD(+) + 4 H(+)(out)
- NuoK, NADH:ubiquinone oxidoreductase subunit 11 or 4L (chain K) (COG0713; EC 7.1.1.2): NPX36_RS06625 (WP_257500622.1, 106 aa)
  a ubiquinone + NADH + 5 H(+)(in) = a ubiquinol + NAD(+) + 4 H(+)(out)
- NuoA, NADH:ubiquinone oxidoreductase subunit 3 (chain A) (COG0838; EC 7.1.1.2): NPX36_RS06675 (WP_257500632.1, 121 aa)
  a ubiquinone + NADH + 5 H(+)(in) = a ubiquinol + NAD(+) + 4 H(+)(out)
- NuoJ, NADH:ubiquinone oxidoreductase subunit 6 (chain J) (COG0839; EC 7.1.1.2): NPX36_RS06630 (WP_257500623.1, 168 aa)
  a ubiquinone + NADH + 5 H(+)(in) = a ubiquinol + NAD(+) + 4 H(+)(out)
- NuoC, NADH:ubiquinone oxidoreductase 27 kD subunit (chain C) (COG0852; EC 7.1.1.2): NPX36_RS06665 (WP_257500630.1, 173 aa)
  a ubiquinone + NADH + 5 H(+)(in) = a ubiquinol + NAD(+) + 4 H(+)(out)
- NuoH, NADH:ubiquinone oxidoreductase subunit 1 (chain H) (COG1005; EC 7.1.1.2): NPX36_RS06640 (WP_257500625.1, 343 aa)
  a ubiquinone + NADH + 5 H(+)(in) = a ubiquinol + NAD(+) + 4 H(+)(out)
- NuoN, NADH:ubiquinone oxidoreductase subunit 2 (chain N) (COG1007; EC 7.1.1.2): NPX36_RS06610 (WP_257500619.1, 457 aa)
  a ubiquinone + NADH + 5 H(+)(in) = a ubiquinol + NAD(+) + 4 H(+)(out)
- NuoM, NADH:ubiquinone oxidoreductase subunit 4 (chain M) (COG1008; EC 7.1.1.2): NPX36_RS06615 (WP_257500620.1, 467 aa)
  a ubiquinone + NADH + 5 H(+)(in) = a ubiquinol + NAD(+) + 4 H(+)(out)
- NuoL, Membrane H+-translocase/NADH:ubiquinone oxidoreductase subunit 5 (chain L)/Multisubunit Na+/H+ antiporter, MnhA subunit (COG1009; EC 7.1.1.2): NPX36_RS06620 (WP_257500621.1, 622 aa), NPX36_RS12025 (WP_257498961.1, 773 aa)
  a ubiquinone + NADH + 5 H(+)(in) = a ubiquinol + NAD(+) + 4 H(+)(out)
- NuoG, NADH dehydrogenase/NADH:ubiquinone oxidoreductase 75 kD subunit (chain G) (COG1034; EC 7.1.1.2): NPX36_RS06645 (WP_257500626.1, 340 aa)
  a ubiquinone + NADH + 5 H(+)(in) = a ubiquinol + NAD(+) + 4 H(+)(out)
- NuoI, Formate hydrogenlyase subunit 6/NADH:ubiquinone oxidoreductase 23 kD subunit (chain I) (COG1143; EC 7.1.1.2): NPX36_RS06635 (WP_257500624.1, 179 aa)
  a ubiquinone + NADH + 5 H(+)(in) = a ubiquinol + NAD(+) + 4 H(+)(out)
- NuoF, NADH:ubiquinone oxidoreductase, NADH-binding 51 kD subunit (chain F) (COG1894; EC 7.1.1.2): NPX36_RS06650 (WP_257500627.1, 454 aa)
  a ubiquinone + NADH + 5 H(+)(in) = a ubiquinol + NAD(+) + 4 H(+)(out)
- NuoE, NADH:ubiquinone oxidoreductase 24 kD subunit (chain E) (COG1905; EC 7.1.1.2): NPX36_RS06655 (WP_257500628.1, 178 aa)
  a ubiquinone + NADH + 5 H(+)(in) = a ubiquinol + NAD(+) + 4 H(+)(out)
Not found in this genome: NDUFA12 (COG3761)
